Glycine, serine and threonine metabolism in Lactobacillus xiangfangensis LMG 26013
Subsystem of EMBL GEMs Lactobacillus xiangfangensis LMG 26013, a genome-scale metabolic model of Lactobacillus xiangfangensis LMG 26013. It holds 3 reactions.
The model file names no subsystems; reactions are grouped by the subsystem or pathway that their identifiers have in BiGG, VMH, KEGG or MetaCyc, so a group may be only a fragment of its pathway.

1. Betaine-homocysteine S-methyltransferase (BHMT), EC 2.1.1.5
   Glycine betaine + L-Homocysteine -> L-Methionine + N,N-Dimethylglycine  (cytosol)

2. DMGDH
   FAD + H2O + N,N-Dimethylglycine <-> FADH2 + Formaldehyde + Sarcosine  (cytosol)

3. Glycine-cleavage complex (GCCa), EC 1.4.4.2
   Glycine + H+ + Lipoylprotein -> CO2 + S Aminomethyldihydrolipoylprotein  (cytosol)